A KEGG organism pathway
Organism: Tamlana sp. s12 (Prokaryotes > Bacteria > Bacteroidota > Tamlana)
Derived from the reference map by orthology, which does not show that the pathway is active here.

## Reaction sequence 1
(1) Nitrate => Nitrite. Nitrite + Acceptor + H2O <=> Nitrate + Reduced acceptor (R00798, EC 1.7.99.-). Catalysed by nitrate reductase (cytochrome): JJL45_08655. Alternatively: 2 Ferrocytochrome + Nitrate <=> 2 Ferricytochrome + Nitrite + H2O (R03071, EC 1.9.6.1). Catalysed by nitrate reductase (cytochrome): JJL45_08655.
(2) Nitrite => Ammonia. Ammonia + 3 NAD+ + 2 H2O <=> Nitrite + 3 NADH + 3 H+ (R00787, EC 1.7.1.15). Catalysed by nitrite reductase (NADH) large subunit: nirB (JJL45_13710); nitrite reductase (NADH) small subunit: nirD (JJL45_13705). Alternatively: Ammonia + 2 H2O + 6 Ferricytochrome c <=> Nitrite + 6 Ferrocytochrome c + 6 H+ (R05712, EC 1.7.2.2). Catalysed by nitrite reductase (cytochrome c-552): nrfA (JJL45_12475); cytochrome c nitrite reductase small subunit: nrfH (JJL45_12480).

## Further reactions
* Nitrate => Nitrite. Nitrite + H2O + 2 Oxidized ferredoxin <=> Nitrate + 2 Reduced ferredoxin (R00791, EC 1.7.7.2). Catalysed by ferredoxin-nitrate reductase: JJL45_13670.
* Ammonia => L-Glutamine. ATP + L-Glutamate + Ammonia <=> ADP + Orthophosphate + L-Glutamine (R00253, EC 6.3.1.2). Catalysed by glutamine synthetase: JJL45_13520, JJL45_13525.
* L-Glutamate <=> Ammonia. L-Glutamate + NADP+ + H2O <=> 2-Oxoglutarate + Ammonia + NADPH + H+ (R00248, EC 1.4.1.13, 1.4.1.4). Catalysed by glutamate dehydrogenase (NADP+): gdhA (JJL45_02190); glutamate synthase (NADPH) large chain: gltB (JJL45_01405); glutamate synthase (NADPH) small chain: JJL45_01410.
* L-Glutamine => L-Glutamate. 2 L-Glutamate + NADP+ <=> L-Glutamine + 2-Oxoglutarate + NADPH + H+ (R00114, EC 1.4.1.13). Catalysed by glutamate synthase (NADPH) large chain: gltB; glutamate synthase (NADPH) small chain: JJL45_01410.
* CO2 => HCO3-. HCO3- + H+ <=> CO2 + H2O (R10092, EC 4.2.1.1). Catalysed by carbonic anhydrase: JJL45_04165; carbonic anhydrase: JJL45_09640.
* 2-Nitropropane => Nitrite. Ethylnitronate + Oxygen + Reduced FMN <=> Acetaldehyde + Nitrite + FMN + H2O (R00025, EC 1.13.12.16). Catalysed by nitronate monooxygenase: JJL45_12700.

## Other genes on the map
* JJL45_13675: MFS transporter [K02575]
* JJL45_08710: ABC transporter substrate-binding protein [K15576]
* JJL45_08715: ABC transporter permease [K15577]
* JJL45_08720: ABC transporter ATP-binding protein [K15578; EC 7.3.2.4]
* JJL45_08725: ABC transporter ATP-binding protein [K15579]

Name of this pathway: Nitrogen metabolism - Tamlana sp. s12
KEGG pathway tay00910
Class: Metabolism > Energy metabolism
